A KEGG organism pathway
Organism: Mycobacterium dioxanotrophicus (Prokaryotes > Bacteria > Actinomycetota > Mycobacterium)
The steps and any description are KEGG's general ones. This genome's genes are matched to them by orthology.

Reactions:
2-Chloromaleylacetate => 2-Maleylacetate. 2-Chloromaleylacetate + NADH <=> 2-Maleylacetate + NAD+ + Cl- (R05355, EC 1.3.1.32). Catalysed by maleylacetate reductase: BTO20_24035.
1,3,4,6-Tetrachloro-1,4-cyclohexadiene => 2,4,5-Trichloro-2,5-cyclohexadiene-1-ol. 1,3,4,6-Tetrachloro-1,4-cyclohexadiene + H2O <=> 2,4,5-Trichloro-2,5-cyclohexadiene-1-ol + Hydrochloric acid (R05369, EC 3.8.1.5). Catalysed by haloalkane dehalogenase: BTO20_02845, BTO20_17135, BTO20_19105.
2,4,5-Trichloro-2,5-cyclohexadiene-1-ol => 2,5-Dichloro-2,5-cyclohexadiene-1,4-diol. 2,4,5-Trichloro-2,5-cyclohexadiene-1-ol + H2O <=> 2,5-Dichloro-2,5-cyclohexadiene-1,4-diol + Hydrochloric acid (R05370, EC 3.8.1.5). Catalysed by haloalkane dehalogenase: BTO20_02845, BTO20_17135, BTO20_19105.
Benzene-1,2,4-triol => 2-Maleylacetate. Benzene-1,2,4-triol + Oxygen <=> 2-Maleylacetate (R03891, EC 1.13.11.37). Catalysed by hydroxyquinol 1,2-dioxygenase: BTO20_24040.
2,5-Dichloro-carboxymethylenebut-2-en-4-olide => 2,5-Dichloro-4-oxohex-2-enedioate. 2,5-Dichloro-carboxymethylenebut-2-en-4-olide + H2O <=> 2,5-Dichloro-4-oxohex-2-enedioate (R06835, EC 3.1.1.45). Catalysed by carboxymethylenebutenolidase: BTO20_37475, BTO20_22310, BTO20_16095, BTO20_23135.
2,5-Dichloro-4-oxohex-2-enedioate => 2-Chloro-3-oxoadipate. 2,5-Dichloro-4-oxohex-2-enedioate + 2 NADH + 2 H+ <=> 2-Chloro-3-oxoadipate + Hydrochloric acid + 2 NAD+ (R06848, EC 1.3.1.32). Catalysed by maleylacetate reductase: BTO20_24035.
Chloroacetic acid => Glycolate. Chloroacetic acid + H2O <=> Glycolate + Hydrochloric acid (R05287, EC 3.8.1.2). Catalysed by 2-haloacid dehalogenase: BTO20_35715.
cis-2-Chloro-4-carboxymethylenebut-2-en-1,4-olide => 2-Chloromaleylacetate. cis-2-Chloro-4-carboxymethylenebut-2-en-1,4-olide + H2O <=> 2-Chloromaleylacetate (R05511, EC 3.1.1.45). Catalysed by carboxymethylenebutenolidase: BTO20_37475, BTO20_22310, BTO20_16095, BTO20_23135.
trans-4-Carboxymethylenebut-2-en-4-olide => 2-Maleylacetate. trans-4-Carboxymethylenebut-2-en-4-olide + H2O <=> 2-Maleylacetate (R06838, EC 3.1.1.45). Catalysed by carboxymethylenebutenolidase: BTO20_37475, BTO20_22310, BTO20_16095, BTO20_23135.
2,4-Dichlorophenol => 3,5-Dichlorocatechol. 2,4-Dichlorophenol + Oxygen + NADPH + H+ <=> 3,5-Dichlorocatechol + NADP+ + H2O (R03997, EC 1.14.13.20). Catalysed by 2,4-dichlorophenol 6-monooxygenase: BTO20_24030.
4-Chlorophenol => 4-Chlorocatechol. 4-Chlorophenol + Oxygen + NADPH + H+ <=> 4-Chlorocatechol + NADP+ + H2O (R05441, EC 1.14.13.20). Catalysed by 2,4-dichlorophenol 6-monooxygenase: BTO20_24030.
4-Chlorocatechol => 3-Chloro-cis,cis-muconate. 4-Chlorocatechol + Oxygen <=> 3-Chloro-cis,cis-muconate (R04258, EC 1.13.11.1). Catalysed by catechol 1,2-dioxygenase: BTO20_25620.
cis-4-Carboxymethylenebut-2-en-4-olide => 2-Maleylacetate. cis-4-Carboxymethylenebut-2-en-4-olide + H2O <=> 2-Maleylacetate (R03893, EC 3.1.1.45). Catalysed by carboxymethylenebutenolidase: BTO20_37475, BTO20_22310, BTO20_16095, BTO20_23135.
Protoanemonin => cis-Acetylacrylate. Protoanemonin + H2O <=> cis-Acetylacrylate (R05510, EC 3.1.1.45). Catalysed by carboxymethylenebutenolidase: BTO20_37475, BTO20_22310, BTO20_16095, BTO20_23135.
beta-1,2,3,4,5,6-Hexachlorocyclohexane => beta-2,3,4,5,6-Pentachlorocyclohexanol. beta-1,2,3,4,5,6-Hexachlorocyclohexane + H2O <=> beta-2,3,4,5,6-Pentachlorocyclohexanol + Hydrochloric acid (R07669, EC 3.8.1.5). Catalysed by haloalkane dehalogenase: BTO20_02845, BTO20_17135, BTO20_19105.
beta-2,3,4,5,6-Pentachlorocyclohexanol => beta-2,3,5,6-Tetrachloro-1,4-cyclohexanediol. beta-2,3,4,5,6-Pentachlorocyclohexanol + H2O <=> beta-2,3,5,6-Tetrachloro-1,4-cyclohexanediol + Hydrochloric acid (R07670, EC 3.8.1.5). Catalysed by haloalkane dehalogenase: BTO20_02845, BTO20_17135, BTO20_19105.
Tetrachlorocatechol => Tetrachloro-cis,cis-muconate. Tetrachlorocatechol + Oxygen <=> Tetrachloro-cis,cis-muconate (R09134, EC 1.13.11.1). Catalysed by catechol 1,2-dioxygenase: BTO20_25620.
2,3,5-Trichlorodienelactone => 2,3,5-Trichloromaleylacetate. 2,3,5-Trichlorodienelactone + H2O <=> 2,3,5-Trichloromaleylacetate (R09136, EC 3.1.1.45). Catalysed by carboxymethylenebutenolidase: BTO20_37475, BTO20_22310, BTO20_16095, BTO20_23135.
2,3,5-Trichloromaleylacetate => 2,4-Dichloro-3-oxoadipate. 2,3,5-Trichloromaleylacetate + 2 NADH + 2 H+ <=> 2,4-Dichloro-3-oxoadipate + 2 NAD+ + Hydrochloric acid (R09137, EC 1.3.1.32). Catalysed by maleylacetate reductase: BTO20_24035.
2,3,5-Trichloromaleylacetate => 2,4-Dichloro-3-oxoadipate. 2,3,5-Trichloromaleylacetate + 2 NADPH + 2 H+ <=> 2,4-Dichloro-3-oxoadipate + 2 NADP+ + Hydrochloric acid (R09138, EC 1.3.1.32). Catalysed by maleylacetate reductase: BTO20_24035.

Name of this pathway: Chlorocyclohexane and chlorobenzene degradation - Mycobacterium dioxanotrophicus
KEGG pathway mdx00361
Class: Metabolism > Xenobiotics biodegradation and metabolism
